Ubiquinone biosynthesis in Catenovulum maritimum

Class: Cofactor biosynthesis. Proteins placed by automatic annotation (unreviewed entries).

Member: chorismate lyase (EC 4.1.3.40). Genes: ubiC (XM47_04920, A0A0J8JND6)
  chorismate = 4-hydroxybenzoate + pyruvate [RHEA:16505]
Member: 4-hydroxybenzoate polyprenyltransferase (EC 2.5.1.39). Genes: ubiA (XM47_04925, A0A0J8GTQ6)
  all-trans-octaprenyl diphosphate + 4-hydroxybenzoate = 4-hydroxy-3-(all-trans-octaprenyl)benzoate + diphosphate [RHEA:27782]
Member: 2-methoxy-6-polyprenyl-1,4-benzoquinol methylase (EC 2.1.1.201); demethylmenaquinone methyltransferase (EC 2.1.1.163). Genes: ubiE (XM47_06405, A0A0J8GTK5)
  a 2-methoxy-6-(all-trans-polyprenyl)benzene-1,4-diol + S-adenosyl-L-methionine = a 5-methoxy-2-methyl-3-(all-trans-polyprenyl)benzene-1,4-diol + S-adenosyl-L-homocysteine + H(+) [RHEA:28286]
  a 2-demethylmenaquinol + S-adenosyl-L-methionine = a menaquinol + S-adenosyl-L-homocysteine + H(+) [RHEA:42640]
Member: 4-hydroxy-3-polyprenylbenzoate decarboxylase (EC 4.1.1.98). Genes: ubiD (XM47_05755, A0A0J8JMX1)
  a 4-hydroxy-3-(all-trans-polyprenyl)benzoate + H(+) = a 2-(all-trans-polyprenyl)phenol + CO2 [RHEA:41680]
Member: 3-demethylubiquinol 3-O-methyltransferase (EC 2.1.1.64); 2-polyprenyl-6-hydroxyphenol methylase (EC 2.1.1.222). Genes: ubiG (XM47_02995, A0A0J8GZ65)
  a 3-demethylubiquinol + S-adenosyl-L-methionine = a ubiquinol + S-adenosyl-L-homocysteine + H(+) [RHEA:44380]
  a 3-(all-trans-polyprenyl)benzene-1,2-diol + S-adenosyl-L-methionine = a 2-methoxy-6-(all-trans-polyprenyl)phenol + S-adenosyl-L-homocysteine + H(+) [RHEA:31411]
Other members. Genes: XM47_17530 (A0A0J8GM20), ubiK (XM47_16690, A0A0J8GMM6), XM47_17535 (A0A0J8GT43), ubiB (XM47_06395, A0A0J8GTI4), XM47_05050 (A0A0J8GZI6), ubiJ (XM47_06400, A0A0J8JN98)
